L-lysine degradation via saccharopine pathway in Zootermopsis nevadensis

Class: Amino-acid degradation. Proteins placed by automatic annotation (unreviewed entries).

Other members. Genes: L798_08058 (A0A067R3X4)
